Phospholipid metabolism in Desulfofundulus salinus

Class: Lipid metabolism. Proteins placed by automatic annotation (unreviewed entries).

Member: acyl phosphate:glycerol-3-phosphate acyltransferase (EC 2.3.1.275). Genes: plsY (D7024_07795, A0A494X1S8)
  an acyl phosphate + sn-glycerol 3-phosphate = a 1-acyl-sn-glycero-3-phosphate + phosphate [RHEA:34075]
Member: phosphate acyltransferase (EC 2.3.1.274). Genes: plsX (D7024_05875, A0A494WU88)
  a fatty acyl-[ACP] + phosphate = an acyl phosphate + holo-[ACP] [RHEA:42292]
